A KEGG organism pathway
Organism: Hyla sarda (Sardinian treefrog) (Eukaryotes > Animals > Amphibians > Anura)
Derived from the reference map by orthology, which does not show that the pathway is active here.
Only part of this genome's gene assignments is listed here.

Interactions and regulation (reference wiring, genes placed by orthology):
- Key: -> activation, -| inhibition, => induced expression, =| repressed expression, --- binding, -+- dissociation, ..> indirect effect, -/- lost interaction, ... state change.
- ZNF143 --- HCFC1
- Cobamide coenzyme -> MMUT

Genes:
- MMUT (130361214): methylmalonyl-CoA mutase [K01847; EC 5.4.99.2]
- PRDX1 (130283494): peroxiredoxin 1 [K13279; EC 1.11.1.24]
- HCFC1 (130290567): host cell factor 1 [K14966]
- ZNF143 (130277359): zinc finger protein 143/76 [K20828]

Name of this pathway: Cobalamin transport and metabolism - Hyla sarda (Sardinian treefrog)
KEGG pathway hsq04980
Class: Organismal Systems > Digestive system
